long-chain fatty acid activation

Organism: Nelumbo nucifera
Source: SacredlotusCyc enzyme list, placed on PMN pathways by enzyme name (computationally predicted pathway/genome database)

Identifier: PWY-5143
Synonyms: long-chain acyl-CoA synthetase pathway
Pathway class: Metabolite Activation; Fatty Acid and Lipid Biosynthesis
Evidence in the reference record: experimental

Summary (from the reference record of this pathway):
Acyl-CoA synthetases (ACS) are important in intracellular movements of fatty acids. Intracellular membranes are generally barriers of acyl-CoAs, thus fatty acid transport involves the generation of free fatty acids and subsequent activation to acyl-CoAs after crossing the membrane. Acyl-CoAs are substrates for the biosynthesis of seed storage lipids, membrane lipids, wax, cutin and suberin. In plant cells, ACS activity has been detected in plastids, oil bodies, peroxisomes, mitochondria, and the ER. The Arabidopsis genome has nine functional genes encoding acyl-CoA synthetase[PMID 12177484]. Genetic and biochemical evidence have sorted physiological roles for some of them. The plastidial LACS9 contributes to the activation of de novo synthesized fatty acids during their exporting from the chloroplast[PMID 12177483]. LACS6 and LACS7 are peroxisome-localized and are involved in fatty acids beta-oxidation (fatty acid β-oxidation II (peroxisome)) in the peroxisome[PMID 12366803]. LACS2 is required for cutin biosynthesis (cutin biosynthesis). LACS2 was shown to activate the cutin monomer 16-hydroxypalmitate[PMID 14973169]. The resulted 16-hydroxypalmitoyl-CoA is a substrate for the second hydroxylation to yield another cutin monomer 10,16-dihydroxypalmitate.

Reaction steps:
1. a long-chain fatty acid + coenzyme A + ATP => a long-chain fatty acyl-CoA + diphosphate + AMP (EC 6.2.1.3; RXN-7904)
   enzyme: Very long-chain acyl-CoA synthetase, encoded by LOC104587046, LOC104600350, LOC104600370, LOC104612087, LOC104612676, LOC104596495, LOC104595150, LOC104603996, LOC104605020, LOC104595813, LOC104607053, LOC104585846

Genes (12): LOC104587046, LOC104600350, LOC104600370, LOC104612087, LOC104612676, LOC104596495, LOC104595150, LOC104603996, LOC104605020, LOC104595813, LOC104607053, LOC104585846
